A KEGG organism pathway
Organism: Salinivibrio sp. YCSC6 (Prokaryotes > Bacteria > other Gammaproteobacteria > Salinivibrio)
Derived from the reference map by orthology, which does not show that the pathway is active here.

Interactions and regulation (reference wiring, genes placed by orthology)
  Key: -> activation, -| inhibition, => induced expression, =| repressed expression, --- binding, -+- dissociation, ..> indirect effect, -/- lost interaction, ... state change.
  Orthophosphate is linked to phoR (relation type not given)
  phoR -> phoB (phosphorylation)
  phoB => E8E00_12455 [ALP]
  Magnesium cation is linked to E8E00_05895 [phoQ] (relation type not given)
  E8E00_05895 [phoQ] -> E8E00_05900 [phoP] (phosphorylation)
  Polymyxin B is linked to E8E00_05895 [phoQ] (relation type not given)
  Potassium cation is linked to envZ (relation type not given)
  envZ -> ompR (phosphorylation)
  E8E00_05180 [rstB] -> E8E00_05175 [rstA] (phosphorylation)
  cpxA -> E8E00_12615 [cpxR] (phosphorylation)
  E8E00_12615 [cpxR] => E8E00_11710 [degP]
  csrA => barA
  barA -> uvrY (phosphorylation)
  E8E00_14770 [evgS] -> E8E00_14775 [evgA] (phosphorylation)
  L-Noradrenaline/L-Adrenaline -> E8E00_15030 [qseC]
  E8E00_15030 [qseC] -> E8E00_15035 [qseB] (phosphorylation)
  E8E00_15035 [qseB] => E8E00_03010 [fliC]/E8E00_03015 [fliC]; E8E00_03145 [fliA]; pomA
  Ubiquinone/Menaquinone/2-Demethylmenaquinone -| arcB
  arcB -> arcA (phosphorylation)
  glnD -> glnB
  glnB -> ntrB
  ntrB -> E8E00_00370 [glnG] (phosphorylation)
  E8E00_00370 [glnG] => E8E00_00385 [glnA]
  Nitrogen is linked to ntrB (relation type not given)
  Succinate/(S)-Malate/L-Aspartate is linked to E8E00_16010 [dctB] (relation type not given)
  E8E00_16010 [dctB] -> E8E00_16005 [dctD] (phosphorylation)
  E8E00_11785 [rpoN] => E8E00_11380 [pilA]
  L-Noradrenaline/L-Adrenaline is linked to E8E00_15030 [qseC] (relation type not given)
  the complex of E8E00_03160 [cheA]/E8E00_11160 [cheA] + E8E00_05735 [aer] group (E8E00_05735 [aer], E8E00_07910 [mcp], E8E00_16245 [mcp], E8E00_16400 [mcp], E8E00_03830 [mcp], E8E00_16465 [mcp], E8E00_16765 [mcp], E8E00_09030 [mcp], E8E00_09180 [mcp], E8E00_09245 [mcp], E8E00_13295 [mcp], E8E00_00960 [mcp], E8E00_00965 [mcp], E8E00_05305 [mcp], E8E00_01225 [mcp], E8E00_05565 [mcp], E8E00_05580 [mcp], E8E00_01585 [mcp], E8E00_05750 [mcp], E8E00_14040 [mcp], E8E00_06165 [mcp], E8E00_14555 [mcp], E8E00_10810 [mcp], E8E00_14915 [mcp], E8E00_11125 [mcp], E8E00_11145 [mcp], E8E00_15125 [mcp], E8E00_07080 [mcp], E8E00_11325 [mcp], E8E00_15670 [mcp], E8E00_07625 [mcp]) + E8E00_03175 [cheW] group (E8E00_03175 [cheW], E8E00_03180 [cheW], E8E00_11150 [cheW], E8E00_11155 [cheW]) -> cheY/E8E00_11165 [cheY]; E8E00_03165 [cheB]/E8E00_11130 [cheB]; E8E00_02935 [cheV] group (E8E00_02935 [cheV], E8E00_15515 [cheV], E8E00_15520 [cheV], E8E00_15325 [cheV]) (phosphorylation)
  E8E00_03165 [cheB]/E8E00_11130 [cheB] -| E8E00_05735 [aer] group (demethylation)
  E8E00_02940 [cheR]/E8E00_11140 [cheR] -> E8E00_05735 [aer] group (methylation)
  AI-2 is linked to E8E00_10565 [luxP] (relation type not given)
  the complex of E8E00_10560 [luxQ] + E8E00_10565 [luxP] -> E8E00_03795 [luxU] (phosphorylation)
  E8E00_03795 [luxU] -> E8E00_03790 [luxO] (phosphorylation)
  E8E00_03040 [flrA] => E8E00_03045 [flrB]
  E8E00_03045 [flrB] -> E8E00_03050 [flrC] (phosphorylation)
  E8E00_11785 [rpoN] => E8E00_03045 [flrB]
  E8E00_13380 [hptB] -> E8E00_11115 [hsbR] (phosphorylation)
  E8E00_11115 [hsbR] -| E8E00_11120 [hsbA] (phosphorylation)
  E8E00_11120 [hsbA] -| flgM
  flgM -| E8E00_03145 [fliA]

Genes
  phoR (E8E00_02600): phosphate regulon sensor histidine kinase PhoR [K07636; EC 2.7.13.3]
  phoB (E8E00_02595): phosphate regulon transcriptional regulatory protein PhoB [K07657]
  E8E00_12455: alkaline phosphatase [K01077; EC 3.1.3.1]
  E8E00_05315: phosphate ABC transporter substrate-binding protein [K02040]
  E8E00_05725: phosphate ABC transporter substrate-binding protein [K02040]
  E8E00_16505: phosphate ABC transporter substrate-binding protein [K02040]
  E8E00_02605: phosphate ABC transporter substrate-binding protein [K02040]
  E8E00_05895: hypothetical protein [K07637; EC 2.7.13.3]
  E8E00_05900: response regulator [K07660]
  envZ (E8E00_13065): two-component system sensor histidine kinase EnvZ [K07638; EC 2.7.13.3]
  ompR (E8E00_13070): two-component system response regulator OmpR [K07659]
  cpxA (E8E00_12610): envelope stress sensor histidine kinase CpxA [K07640; EC 2.7.13.3]
  E8E00_12615: response regulator [K07662]
  E8E00_05180: HAMP domain-containing protein [K07639; EC 2.7.13.3]
  E8E00_05175: response regulator [K07661]
  E8E00_11710: Do family serine endopeptidase [K04771; EC 3.4.21.107]
  E8E00_15030: sensor histidine kinase [K07645; EC 2.7.13.3]
  E8E00_15035: response regulator [K07666]
  E8E00_03010: flagellin [K02406]
  E8E00_03015: flagellin [K02406]
  E8E00_03145: RNA polymerase sigma factor FliA [K02405]
  pomA (E8E00_09975): flagellar motor protein PomA [K02556]
  arcB (E8E00_10960): aerobic respiration two-component sensor histidine kinase ArcB [K07648; EC 2.7.13.3]
  arcA (E8E00_10955): two-component system response regulator ArcA [K07773]
  E8E00_13125: heme A synthase [K02259; EC 1.17.99.9]
  dnaA (E8E00_00005): chromosomal replication initiator protein DnaA [K02313]
  E8E00_07435: response regulator transcription factor [K19610]
  E8E00_07845: anaerobic C4-dicarboxylate transporter [K07792]
  E8E00_00830: anaerobic C4-dicarboxylate transporter [K07792]
  E8E00_06565: NAD-dependent malic enzyme [K00027; EC 1.1.1.38]
  frdA (E8E00_00950): fumarate reductase (quinol) flavoprotein subunit [K00244; EC 1.3.5.1]
  E8E00_00945: succinate dehydrogenase/fumarate reductase iron-sulfur subunit [K00245; EC 1.3.5.1]
  frdC (E8E00_00940): fumarate reductase subunit FrdC [K00246]
  frdD (E8E00_00935): fumarate reductase subunit FrdD [K00247]
  barA (E8E00_10740): two-component sensor histidine kinase BarA [K07678; EC 2.7.13.3]
  uvrY (E8E00_05880): two-component system response regulator UvrY [K07689]
  csrA (E8E00_10645): carbon storage regulator CsrA [K03563]
  E8E00_14770: transporter substrate-binding domain-containing protein [K07679; EC 2.7.13.3]
  E8E00_14775: response regulator transcription factor [K07690]
  E8E00_14805: molecular chaperone [K07346]
  E8E00_14800: fimbrial biogenesis outer membrane usher protein [K07347]
  glnD (E8E00_10260): bifunctional uridylyltransferase/uridylyl-removing protein GlnD [K00990; EC 2.7.7.59]
  glnB (E8E00_02840): nitrogen regulatory protein P-II [K04751]
  ntrB (E8E00_00375): nitrogen regulation protein NR(II) [K07708; EC 2.7.13.3]
  E8E00_00370: nitrogen regulation protein NR(I) [K07712]
  E8E00_00385: glutamate--ammonia ligase [K01915; EC 6.3.1.2]
  E8E00_10370: acetyl-CoA C-acetyltransferase [K00626; EC 2.3.1.9]
  E8E00_16010: sensor histidine kinase [K10125; EC 2.7.13.3]
  E8E00_16005: sigma-54-dependent Fis family transcriptional regulator [K10126]
  E8E00_11785: RNA polymerase factor sigma-54 [K03092]
  E8E00_11380: prepilin-type N-terminal cleavage/methylation domain-containing protein [K02650]
  E8E00_02940: chemotaxis protein CheR [K00575; EC 2.1.1.80]
  E8E00_11140: protein-glutamate O-methyltransferase CheR [K00575; EC 2.1.1.80]
  E8E00_07910: methyl-accepting chemotaxis protein [K03406]
  E8E00_16245: HAMP domain-containing protein [K03406]
  E8E00_16400: methyl-accepting chemotaxis protein [K03406]
  E8E00_03830: methyl-accepting chemotaxis protein [K03406]
  E8E00_16465: methyl-accepting chemotaxis protein [K03406]
  E8E00_16765: methyl-accepting chemotaxis protein [K03406]
  E8E00_09030: PAS domain S-box protein [K03406]
  E8E00_09180: HAMP domain-containing protein [K03406]
  E8E00_09245: methyl-accepting chemotaxis protein [K03406]
  E8E00_13295: methyl-accepting chemotaxis protein [K03406]
  E8E00_00960: methyl-accepting chemotaxis protein [K03406]
  E8E00_00965: methyl-accepting chemotaxis protein [K03406]
  E8E00_05305: methyl-accepting chemotaxis protein [K03406]
  E8E00_01225: methyl-accepting chemotaxis protein [K03406]
  E8E00_05565: methyl-accepting chemotaxis protein [K03406]
  E8E00_05580: methyl-accepting chemotaxis protein [K03406]
  E8E00_01585: methyl-accepting chemotaxis protein [K03406]
  E8E00_05750: methyl-accepting chemotaxis protein [K03406]
  E8E00_14040: PAS domain S-box protein [K03406]
  E8E00_06165: methyl-accepting chemotaxis protein [K03406]
  E8E00_14555: methyl-accepting chemotaxis protein [K03406]
  E8E00_10810: methyl-accepting chemotaxis protein [K03406]
  E8E00_14915: methyl-accepting chemotaxis protein [K03406]
  E8E00_11125: methyl-accepting chemotaxis protein [K03406]
  E8E00_11145: PAS domain-containing protein [K03406]
  E8E00_15125: methyl-accepting chemotaxis protein [K03406]
  E8E00_07080: HAMP domain-containing protein [K03406]
  E8E00_11325: methyl-accepting chemotaxis protein [K03406]
  E8E00_15670: methyl-accepting chemotaxis protein [K03406]
  E8E00_07625: methyl-accepting chemotaxis protein [K03406]
  E8E00_05735: methyl-accepting chemotaxis protein [K03776]
  E8E00_03175: chemotaxis protein CheW [K03408]
  E8E00_03180: chemotaxis protein CheW [K03408]
  E8E00_11150: purine-binding chemotaxis protein CheW [K03408]
  E8E00_11155: purine-binding chemotaxis protein CheW [K03408]
  E8E00_03160: chemotaxis protein CheA [K03407; EC 2.7.13.3]
  E8E00_11160: chemotaxis protein CheA [K03407; EC 2.7.13.3]
  cheY (E8E00_03150): chemotaxis protein CheY [K03413]
  E8E00_11165: response regulator [K03413]
  E8E00_03165: chemotaxis response regulator protein-glutamate methylesterase [K03412; EC 3.1.1.61, 3.5.1.44]
  E8E00_11130: chemotaxis response regulator protein-glutamate methylesterase [K03412; EC 3.1.1.61, 3.5.1.44]
  E8E00_02935: chemotaxis signal transduction protein CheV [K03415]
  E8E00_15515: chemotaxis protein CheV [K03415]
  E8E00_15520: chemotaxis signal transduction protein CheV [K03415]
  E8E00_15325: chemotaxis signal transduction protein CheV [K03415]
  E8E00_10565: ABC transporter substrate-binding protein [K10910]
  E8E00_10560: response regulator [K10909; EC 2.7.13.3, 3.1.3.-]
  E8E00_03795: Hpt domain-containing protein [K10911]
  E8E00_03790: sigma-54-dependent Fis family transcriptional regulator [K10912]
  E8E00_11280: TetR/AcrR family transcriptional regulator [K10913]
  E8E00_03675: DctP family TRAP transporter solute-binding subunit [K11688]
  E8E00_03680: TRAP transporter small permease [K11689]
  E8E00_03685: TRAP transporter large permease subunit [K11690]
  E8E00_16550: TRAP transporter large permease [K11690]
  E8E00_03040: sigma-54-dependent Fis family transcriptional regulator [K10941]
  E8E00_03045: PAS domain-containing protein [K10942; EC 2.7.13.3]
  E8E00_03050: sigma-54-dependent Fis family transcriptional regulator [K10943]
  crp (E8E00_12325): cAMP-activated global transcriptional regulator CRP [K10914]
  glsB (E8E00_11070): glutaminase B [K01425; EC 3.5.1.2]
  petA (E8E00_11685): ubiquinol-cytochrome c reductase iron-sulfur subunit [K00411; EC 7.1.1.8]
  E8E00_11680: cytochrome bc complex cytochrome b subunit [K00412]
  E8E00_11675: cytochrome c1 [K00413]
  ccoN (E8E00_06725): cytochrome-c oxidase, cbb3-type subunit I [K00404; EC 7.1.1.9]
  ccoO (E8E00_06730): cytochrome-c oxidase, cbb3-type subunit II [K00405]
  E8E00_06735: cbb3-type cytochrome c oxidase subunit 3 [K00407]
  ccoP (E8E00_06740): cytochrome-c oxidase, cbb3-type subunit III [K00406]
  E8E00_05255: cytochrome bd-I ubiquinol oxidase subunit CydA [K00425; EC 7.1.1.7]
  E8E00_07940: cytochrome ubiquinol oxidase subunit I [K00425; EC 7.1.1.7]
  E8E00_09020: cytochrome ubiquinol oxidase subunit I [K00425; EC 7.1.1.7]
  cydA (E8E00_04060): cytochrome ubiquinol oxidase subunit I [K00425; EC 7.1.1.7]
  cydB (E8E00_05260): cytochrome d ubiquinol oxidase subunit II [K00426; EC 7.1.1.7]
  cydB (E8E00_07935): cytochrome d ubiquinol oxidase subunit II [K00426; EC 7.1.1.7]
  cydB (E8E00_09015): cytochrome d ubiquinol oxidase subunit II [K00426; EC 7.1.1.7]
  cydB (E8E00_04065): cytochrome d ubiquinol oxidase subunit II [K00426; EC 7.1.1.7]
  cydX (E8E00_05265): cytochrome bd-I oxidase subunit CydX [K00424; EC 7.1.1.7]
  cydX (E8E00_04070): cytochrome bd-I oxidase subunit CydX [K00424; EC 7.1.1.7]
  tolC (E8E00_01605): outer membrane channel protein TolC [K12340]
  E8E00_04420: polysaccharide export protein [K01991]
  E8E00_04425: hypothetical protein [K25307; EC 3.1.3.48]
  E8E00_08465: low molecular weight phosphotyrosine protein phosphatase [K25307; EC 3.1.3.48]
  E8E00_04430: polysaccharide biosynthesis tyrosine autokinase [K16692; EC 2.7.10.3]
  E8E00_13030: sigma-70 family RNA polymerase sigma factor [K23514]
  E8E00_13025: DUF4880 domain-containing protein [K07165]
  E8E00_13380: Hpt domain-containing protein [K20976]
  E8E00_11115: response regulator [K20977]
  E8E00_11120: STAS domain-containing protein [K20978]
  flgM (E8E00_02925): flagellar biosynthesis anti-sigma factor FlgM [K02398]

Name of this pathway: Two-component system - Salinivibrio sp. YCSC6
KEGG pathway saly02020
Class: Environmental Information Processing > Signal transduction
